Vitamin B6 metabolism - Aristophania vespae
KEGG pathway bomb00750
Organism: Aristophania vespae (Prokaryotes > Bacteria > Alphaproteobacteria > Aristophania)
The steps and any description are KEGG's general ones. This genome's genes are matched to them by orthology.
Class: Metabolism > Metabolism of cofactors and vitamins

## Pyridoxal phosphate biosynthesis, erythrose-4P => pyridoxal-P (module M00124, partly present)
1) D-Erythrose 4-phosphate <=> 4-Phospho-D-erythronate. Reaction R01825. No gene is listed for this step.
2) 4-Phospho-D-erythronate <=> 2-Oxo-3-hydroxy-4-phosphobutanoate. Reaction R04210. No gene is listed for this step.
3) 2-Oxo-3-hydroxy-4-phosphobutanoate <=> O-Phospho-4-hydroxy-L-threonine. O-Phospho-4-hydroxy-L-threonine + 2-Oxoglutarate <=> 2-Oxo-3-hydroxy-4-phosphobutanoate + L-Glutamate (R05085, EC 2.6.1.52). Catalysed by phosphoserine aminotransferase: GT348_00475.
4) O-Phospho-4-hydroxy-L-threonine => 2-Amino-3-oxo-4-phosphonooxybutyrate. O-Phospho-4-hydroxy-L-threonine + NAD+ <=> 2-Amino-3-oxo-4-phosphonooxybutyrate + NADH + H+ (R05681, EC 1.1.1.262). Catalysed by 4-hydroxythreonine-4-phosphate dehydrogenase: pdxA (GT348_03910).
5) 2-Amino-3-oxo-4-phosphonooxybutyrate => 3-Amino-2-oxopropyl phosphate. 2-Amino-3-oxo-4-phosphonooxybutyrate <=> 3-Amino-2-oxopropyl phosphate + CO2 (R07406, EC 1.1.1.262). Catalysed by 4-hydroxythreonine-4-phosphate dehydrogenase: pdxA.
6) 3-Amino-2-oxopropyl phosphate => Pyridoxine phosphate. 3-Amino-2-oxopropyl phosphate + 1-Deoxy-D-xylulose 5-phosphate <=> Pyridoxine phosphate + Orthophosphate + 2 H2O (R05838, EC 2.6.99.2). Catalysed by pyridoxine 5-phosphate synthase: GT348_03915.
7) Pyridoxine phosphate => Pyridoxal phosphate. Pyridoxine phosphate + Oxygen <=> Hydrogen peroxide + Pyridoxal phosphate (R00278, EC 1.4.3.5). Catalysed by pyridoxamine 5'-phosphate oxidase: pdxH (GT348_04580).

## Further reactions
Pyridoxine <=> Pyridoxal. Pyridoxine + Oxygen <=> Pyridoxal + Hydrogen peroxide (R01711, EC 1.4.3.5). Catalysed by pyridoxamine 5'-phosphate oxidase: pdxH.
Pyridoxamine phosphate => Pyridoxal phosphate. Pyridoxamine phosphate + H2O + Oxygen <=> Pyridoxal phosphate + Ammonia + Hydrogen peroxide (R00277, EC 1.4.3.5). Catalysed by pyridoxamine 5'-phosphate oxidase: pdxH.
Pyridoxamine <=> Pyridoxal. Pyridoxamine + H2O + Oxygen <=> Pyridoxal + Ammonia + Hydrogen peroxide (R01710, EC 1.4.3.5). Catalysed by pyridoxamine 5'-phosphate oxidase: pdxH.
